A KEGG organism pathway
Organism: Chromobacterium subtsugae (Prokaryotes > Bacteria > Betaproteobacteria > Chromobacterium)
The steps and any description are KEGG's general ones. This genome's genes are matched to them by orthology.
Only part of this genome's gene assignments is listed here.

## Reactions
  Methylphosphonate => alpha-D-Ribose 1-methylphosphonate 5-triphosphate. ATP + Methylphosphonate <=> alpha-D-Ribose 1-methylphosphonate 5-triphosphate + Adenine (R10185, EC 2.7.8.37). Catalysed by alpha-D-ribose 1-methylphosphonate 5-triphosphate synthase subunit PhnL: phnL (U6115_15670); alpha-D-ribose 1-methylphosphonate 5-triphosphate synthase subunit PhnH: phnH (U6115_15650); alpha-D-ribose 1-methylphosphonate 5-triphosphate synthase subunit PhnG: phnG (U6115_15645).

This pathway is Phosphonate and phosphinate metabolism - Chromobacterium subtsugae.
KEGG pathway csut00440
Class: Metabolism > Metabolism of other amino acids

Natural products containing carbon-phosphorous bonds, so-called C-P compounds, are derivatives of phosphonate and phosphinate with substitution of alkyl group for hydrogen of phosphorus-hydrogen bonds. C-P compounds have been found in many organisms, but only protists and bacteria, mostly Actinobacteria, have biosynthetic capacity. A common reaction in the biosynthetic pathway is C-P bond forming reaction from phosphoenolpyruvate (PEP) to phosphonopyruvate (PnPy) catalyzed by PEP phosphomutase. 2-Aminoethylphosphonate (AEP) is the most abundant C-P compound in the natural world. AEP derivatives include phosphonoprotein, phosphonoglycan, and phosphonolipid. Other known C-P compounds are bioactive substances used in medicine (antibiotics) and agriculture (herbicide) such as fosfomycin, FR-33289, rhizocticin, and bialaphos.
